UMP biosynthesis via de novo pathway in Streptococcus minor

Class: Pyrimidine metabolism. Proteins placed by automatic annotation (unreviewed entries).

Sub-pathway: (S)-dihydroorotate from bicarbonate
Step 1 of 3: carbamoyl-phosphate synthase (glutamine-hydrolyzing) (EC 6.3.5.5); glutaminase (EC 3.5.1.2). Genes: carA (EII38_00745, A0A3P1VIS3)
  hydrogencarbonate + L-glutamine + 2 ATP + H2O = carbamoyl phosphate + L-glutamate + 2 ADP + phosphate + 2 H(+) [RHEA:18633]
  L-glutamine + H2O = L-glutamate + NH4(+) [RHEA:15889]
Step 1 of 3: carbamoyl-phosphate synthase (glutamine-hydrolyzing) (EC 6.3.5.5); carbamoyl-phosphate synthase (ammonia) (EC 6.3.4.16). Genes: carB (EII38_00750, A0A3P1VDM6)
  hydrogencarbonate + L-glutamine + 2 ATP + H2O = carbamoyl phosphate + L-glutamate + 2 ADP + phosphate + 2 H(+) [RHEA:18633]
  hydrogencarbonate + NH4(+) + 2 ATP = carbamoyl phosphate + 2 ADP + phosphate + 2 H(+) [RHEA:18029]
Step 2 of 3: aspartate carbamoyltransferase (EC 2.1.3.2). Genes: pyrB (EII38_00740, A0A3P1VDI1)
  carbamoyl phosphate + L-aspartate = N-carbamoyl-L-aspartate + phosphate + H(+) [RHEA:20013]
Step 3 of 3: dihydroorotase (EC 3.5.2.3). Genes: pyrC (EII38_00610, A0A3P1VFR3)
  (S)-dihydroorotate + H2O = N-carbamoyl-L-aspartate + H(+) [RHEA:24296]

Sub-pathway: orotate from (S)-dihydroorotate (NAD(+) route)
Step 1 of 1: dihydroorotate dehydrogenase (NAD(+)) (EC 1.3.1.14). Genes: pyrD (EII38_00575, A0A3P1VIN8)
  (S)-dihydroorotate + NAD(+) = orotate + NADH + H(+) [RHEA:13513]
  (S)-dihydroorotate + A = orotate + AH2 [RHEA:18073]

Sub-pathway: UMP from orotate
Step 1 of 2: orotate phosphoribosyltransferase (EC 2.4.2.10). Genes: pyrE (EII38_00590, A0A3P1VF42)
  orotidine 5'-phosphate + diphosphate = orotate + 5-phospho-alpha-D-ribose 1-diphosphate [RHEA:10380]
Step 2 of 2: orotidine-5'-phosphate decarboxylase (EC 4.1.1.23). Genes: pyrF (EII38_00585, A0A3P1VFK0)
  orotidine 5'-phosphate + H(+) = UMP + CO2 [RHEA:11596]

Not placed at a step:
Member: dihydroorotate oxidase (fumarate) (EC 1.3.98.1). Genes: pyrD (EII38_06640, A0A3P1VBZ7)
  (S)-dihydroorotate + fumarate = orotate + succinate [RHEA:30059]
  (S)-dihydroorotate + A = orotate + AH2 [RHEA:18073]
Other members. Genes: pyrK (EII38_00570, A0A3P1VDF1)
